ANTIGEN_PROCESSING_AND_PRESENTATION
Gossypium arboreum, PlantGSEA

ko04612 Antigen processing and presentation

Genes (28):
Cotton_A_02119 Cotton_A_02567 Cotton_A_02671 Cotton_A_03153 Cotton_A_03321 Cotton_A_03443 Cotton_A_04189 Cotton_A_05707 Cotton_A_06049 Cotton_A_06526 Cotton_A_06685 Cotton_A_06733 Cotton_A_08309 Cotton_A_08538 Cotton_A_10241 Cotton_A_11842 Cotton_A_12432 Cotton_A_12715 Cotton_A_12983 Cotton_A_22325 Cotton_A_25641 Cotton_A_26079 Cotton_A_26323 Cotton_A_29111 Cotton_A_31293
Cotton_A_32253 Cotton_A_32311 Cotton_A_36618
